L-threonine biosynthesis in Wenxinia marina DSM 24838

Class: Amino-acid biosynthesis. Proteins placed by automatic annotation (unreviewed entries).

Sub-pathway: L-threonine from L-aspartate
Step 1 of 5: aspartate kinase (EC 2.7.2.4). Genes: Wenmar_02210 (A0A0D0PCL6)
  L-aspartate + ATP = 4-phospho-L-aspartate + ADP [RHEA:23776]
Step 2 of 5: aspartate-semialdehyde dehydrogenase (EC 1.2.1.11). Genes: asd (Wenmar_02741, A0A0D0PAE2)
  L-aspartate 4-semialdehyde + phosphate + NADP(+) = 4-phospho-L-aspartate + NADPH + H(+) [RHEA:24284]
Step 5 of 5: threonine synthase (EC 4.2.3.1). Genes: Wenmar_03407 (A0A0D0Q655)
  O-phospho-L-homoserine + H2O = L-threonine + phosphate [RHEA:10840]

Not placed at a step:
Other members. Genes: Wenmar_01476 (A0A0D0PET1)
